# Predicted complex PAX4-PITRM1-REG4-TEKT3
Organism: Homo sapiens
Complex Portal accession: CPX-14324

Components:
PAX4 (Paired box protein Pax-4, UniProt O43316)
PITRM1 (Presequence protease, mitochondrial, UniProt Q5JRX3)
TEKT3 (Tektin-3, UniProt Q9BXF9)
REG4 (Regenerating islet-derived protein 4, UniProt Q9BYZ8)

hu.MAP: huMAP3_01456.1
Evidence: machine learning method evidence used in automatic assertion (ECO:0008004)